Organism: Flagellimonas lutaonensis. Proteins placed by automatic annotation (unreviewed entries).

Sub-pathway: protein N(6)-(lipoyl)lysine from octanoyl-[acyl-carrier-protein]
Step 1 of 2: lipoyl(octanoyl) transferase (EC 2.3.1.181). Genes: lipB (VC82_867, A0A0D5YRP9)
  octanoyl-[ACP] + L-lysyl-[protein] = N(6)-octanoyl-L-lysyl-[protein] + holo-[ACP] + H(+) [RHEA:17665]
Step 2 of 2: lipoyl synthase (EC 2.8.1.8). Genes: lipA (VC82_2180, A0A0D5YV96)
  [[Fe-S] cluster scaffold protein carrying a second [4Fe-4S](2+) cluster] + N(6)-octanoyl-L-lysyl-[protein] + 2 oxidized [2Fe-2S]-[ferredoxin] + 2 S-adenosyl-L-methionine + 4 H(+) = [[Fe-S] cluster scaffold protein] + N(6)-[(R)-dihydrolipoyl]-L-lysyl-[protein] + 4 Fe(3+) + 2 hydrogen sulfide + 2 5'-deoxyadenosine + 2 L-methionine + 2 reduced [2Fe-2S]-[ferredoxin] [RHEA:16585]

Pathway: protein lipoylation via endogenous pathway (protein modification) in Flagellimonas lutaonensis.
